Organism: Setophaga kirtlandii. Proteins placed by automatic annotation (unreviewed entries).

Sub-pathway: D-ribose 5-phosphate from D-ribulose 5-phosphate (non-oxidative stage)
Step 1 of 1: ribose-5-phosphate isomerase (EC 5.3.1.6). Genes: Rpia (SETKIR_R00754, A0A7L0QJD6)
  aldehydo-D-ribose 5-phosphate = D-ribulose 5-phosphate [RHEA:14657]

Sub-pathway: D-glyceraldehyde 3-phosphate and beta-D-fructose 6-phosphate from D-ribose 5-phosphate and D-xylulose 5-phosphate (non-oxidative stage)
Step 2 of 3: transaldolase (EC 2.2.1.2). Genes: Taldo1 (SETKIR_R02737, A0A7L0QVA8)
  D-sedoheptulose 7-phosphate + D-glyceraldehyde 3-phosphate = D-erythrose 4-phosphate + beta-D-fructose 6-phosphate [RHEA:17053]

Sub-pathway: D-ribulose 5-phosphate from D-glucose 6-phosphate (oxidative stage)
Step 3 of 3: phosphogluconate dehydrogenase (NADP(+)-dependent, decarboxylating) (EC 1.1.1.44). Genes: Pgd (SETKIR_R04598, A0A7L0QWS8)
  6-phospho-D-gluconate + NADP(+) = D-ribulose 5-phosphate + CO2 + NADPH [RHEA:10116]

Not placed at a step:
Other members. Genes: H6pd (SETKIR_R11676, A0A7L0QPF7)

Pathway: pentose phosphate pathway (carbohydrate degradation) in Setophaga kirtlandii.
